Organism: Granulicatella adiacens ATCC 49175. Proteins placed by automatic annotation (unreviewed entries).

Member: beta-ketoacyl-[acyl-carrier-protein] synthase III (EC 2.3.1.180). Genes: fabH (HMPREF0444_0275, C8NED0)
  malonyl-[ACP] + acetyl-CoA + H(+) = 3-oxobutanoyl-[ACP] + CO2 + CoA [RHEA:12080]
Member: 3-oxoacyl-[acyl-carrier-protein] reductase (EC 1.1.1.100). Genes: fabG (HMPREF0444_0279, C8NED4)
  a (3R)-hydroxyacyl-[ACP] + NADP(+) = a 3-oxoacyl-[ACP] + NADPH + H(+) [RHEA:17397]
Member: beta-ketoacyl-[acyl-carrier-protein] synthase I (EC 2.3.1.41); beta-ketoacyl-[acyl-carrier-protein] synthase II (EC 2.3.1.179). Genes: fabF (HMPREF0444_0280, C8NED5)
  a fatty acyl-[ACP] + malonyl-[ACP] + H(+) = a 3-oxoacyl-[ACP] + holo-[ACP] + CO2 [RHEA:22836]
  (9Z)-hexadecenoyl-[ACP] + malonyl-[ACP] + H(+) = 3-oxo-(11Z)-octadecenoyl-[ACP] + holo-[ACP] + CO2 [RHEA:55040]
Other members. Genes: acpP (HMPREF0444_0276, C8NED1), accB (HMPREF0444_0281, C8NED6), acpP (HMPREF0444_1135, C8NGU0)

Pathway: fatty acid biosynthesis (lipid metabolism) in Granulicatella adiacens ATCC 49175.
